Isopentenyl diphosphate biosynthesis via mevalonate pathway in Halarchaeum nitratireducens

Class: Isoprenoid biosynthesis. Proteins placed by automatic annotation (unreviewed entries).

Sub-pathway: isopentenyl diphosphate from (R)-mevalonate
Step 1 of 3: mevalonate kinase (EC 2.7.1.36). Genes: mvk (GCM10009021_25730, A0A830GEC9)
  (R)-mevalonate + ATP = (R)-5-phosphomevalonate + ADP + H(+) [RHEA:17065]
